Organism: Populus trichocarpa
Source: MapMan bin assignment (PLAZA 5.0)

Genes assigned to this bin (5):
LOC7468889, LOC7461688, LOC7466793, LOC7455193, LOC7495173

MapMan bin: Protein biosynthesis > ribosome biogenesis > small ribosomal subunit (SSU) > SSU proteome > component RPS6
Identifier: 17.1.3.1.7
Parent bin: Protein biosynthesis > ribosome biogenesis > small ribosomal subunit (SSU) > SSU proteome
